One subsystem of AGORA2 Haemophilus pittmaniae HK 85, a genome-scale metabolic model of Haemophilus pittmaniae HK 85, version 2.01: 9 reactions and 8 genes.
Reactions are grouped by the subsystem they have in other AGORA2 strains.

1. adenylsuccinate lyase, EC 4.3.2.2
   N6-(1,2-Dicarboxyethyl)-AMP ⇌ AMP + Fumarate  (cytoplasm)
   Genes: HMPREF9952_RS02225

2. adenylosuccinate lyase, EC 4.3.2.2
   (S)-2-[5-Amino-1-(5-phospho-D-ribosyl)imidazole-4-carboxamido]succinate ⇌ 5-Amino-1-(5-Phospho-D-ribosyl)imidazole-4-carboxamide + Fumarate  (cytoplasm)
   Genes: HMPREF9952_RS02225

3. Phosphoribosylaminoimidazolecarboxamide Formyltransferase, EC 2.1.2.3
   10-Formyltetrahydrofolate + 5-Amino-1-(5-Phospho-D-ribosyl)imidazole-4-carboxamide ⇌ 5-Formamido-1-(5-phospho-D-ribosyl)imidazole-4-carboxamide + 5,6,7,8-Tetrahydrofolate  (cytoplasm)
   Genes: HMPREF9952_RS01985 and HMPREF9952_RS01985

4. IMP Cyclohydrolase, EC 2.1.2.3, 3.5.4.10
   H2O + IMP ⇌ 5-Formamido-1-(5-phospho-D-ribosyl)imidazole-4-carboxamide  (cytoplasm)
   Genes: HMPREF9952_RS01985 and HMPREF9952_RS01985

5. phosphoribosylglycinamide formyltransferase, irreversible, EC 2.1.2.2
   10-Formyltetrahydrofolate + N1-(5-Phospho-D-ribosyl)glycinamide → N2-Formyl-N1-(5-phospho-D-ribosyl)glycinamide + H+ + 5,6,7,8-Tetrahydrofolate  (cytoplasm)
   Genes: HMPREF9952_RS01195

6. Phosphoribosylformylglycinamidine Synthase, EC 6.3.5.3
   ATP + N2-Formyl-N1-(5-phospho-D-ribosyl)glycinamide + L-glutamine + H2O → ADP + 2-(Formamido)-N1-(5-phospho-D-ribosyl)acetamidine + L-glutamate + H+ + phosphate  (cytoplasm)
   Genes: unknown gene and HMPREF9952_RS02295 and HMPREF9952_RS02295

7. phosphoribosylaminoimidazole synthase, EC 6.3.3.1
   ATP + 2-(Formamido)-N1-(5-phospho-D-ribosyl)acetamidine → ADP + 5-amino-1-(5-phospho-D-ribosyl)imidazole + 2 H+ + phosphate  (cytoplasm)
   Genes: HMPREF9952_RS08350

8. Phosphoribosylaminoimidazole carboxylase, EC 4.1.1.21
   5-amino-1-(5-phospho-D-ribosyl)imidazole + ATP + Bicarbonate → 5-amino-1-(5-phospho-D-ribosyl)imidazole-4-carboxylate + ADP + H+ + phosphate  (cytoplasm)
   Genes: HMPREF9952_RS07795 and HMPREF9952_RS07800

9. phosphoribosylaminoimidazolesuccinocarboxamide synthase, EC 6.3.2.6
   5-amino-1-(5-phospho-D-ribosyl)imidazole-4-carboxylate + L-aspartate + ATP → (S)-2-[5-Amino-1-(5-phospho-D-ribosyl)imidazole-4-carboxamido]succinate + ADP + H+ + phosphate  (cytoplasm)
   Genes: HMPREF9952_RS02440

Genes: HMPREF9952_RS02225, HMPREF9952_RS01985, HMPREF9952_RS07795, HMPREF9952_RS07800, HMPREF9952_RS01195, HMPREF9952_RS08350, HMPREF9952_RS02440, HMPREF9952_RS02295

Subsystem: Purine synthesis